Organism: Quercus lobata
Source: MapMan bin assignment (PLAZA 5.0)

Genes assigned to this bin (6):
LOC115970706 LOC115987543 QL06p007280 QL12p012379 VAP27-1 VAP27-2

MapMan bin: Cytoskeleton organisation > endoplasmic reticulum-cytoskeleton-plasma membrane interface > contact site protein (VAP27)
Identifier: 20.7.1
Parent bin: Cytoskeleton organisation > endoplasmic reticulum-cytoskeleton-plasma membrane interface
